Murein Recycling in Salinimicrobium xinjiangense DSM 19287
Subsystem of EMBL GEMs Salinimicrobium xinjiangense DSM 19287, a genome-scale metabolic model of Salinimicrobium xinjiangense DSM 19287. It holds 30 reactions and 14 genes.
The model file names no subsystems; reactions are grouped by the subsystem or pathway that their identifiers have in BiGG, VMH, KEGG or MetaCyc, so a group may be only a fragment of its pathway.

reaction | equation | compartment | EC | gene rule | PMID
D alanine D alanine dipeptidase | D-Alanyl-D-alanine + H2O => 2 D-Alanine | periplasm | 3.4.13.22 | - | -
L-alanyl-gamma-glutamate epimerase | L-alanine-D-glutamate <=> L-alanine-L-glutamate | cytosol | 5.1.1.20 | WP_029036400.1 | -
L-alanyl-gamma-L-glutamate peptidase | L-alanine-L-glutamate + H2O => L-Alanine + L-Glutamate | cytosol | 3.4.13.18 | WP_029037014.1 | -
Murein D,D-endopeptidase (murein5px4p) (periplasm) | H2O + Two disacharide linked murein units, pentapeptide crosslinked tetrapeptide (A2pm->D-ala) (middle of chain) => Two linked disacharide pentapeptide and tetrapeptide murein units (uncrosslinked, middle of chain) | periplasm | - | WP_029037170.1 | -
Murein D,D-endopeptidase (murein4px4px4p) (periplasm) | H2O + Three disacharide linked murein units (tetrapeptide crosslinked tetrapeptide (A2pm->D-ala) & tetrapeptide corsslinked tetrapeptide (A2pm->D-ala)) (middle of chain) => Three disacharide linked murein units (tetrapeptide crosslinked tetrapeptide (A2pm->D-ala), one uncrosslinked tetrapaptide) (middle of chain) | periplasm | - | WP_029037170.1 | -
Murein lytic transglycosylase (murein4px4p4p) (periplasm) | Three disacharide linked murein units (tetrapeptide crosslinked tetrapeptide (A2pm->D-ala), one uncrosslinked tetrapaptide) (middle of chain) => N-Acetyl-D-glucosamine(anhydrous)N-Acetylmuramyl-tetrapeptide + Two disacharide linked murein units, tetrapeptide corsslinked tetrapeptide (A2pm->D-ala) (middle of chain) | periplasm | - | WP_029036369.1 | -
GlcNAc-anhMurNAc tetrapeptide transport in via proton symport (periplasm) | N-Acetyl-D-glucosamine(anhydrous)N-Acetylmuramyl-tetrapeptide [periplasm] + H+ [periplasm] => N-Acetyl-D-glucosamine(anhydrous)N-Acetylmuramyl-tetrapeptide [cytosol] + H+ [cytosol] | several | - | - | -
N-Acetyl-D-glucosamine(anhydrous)N-Acetylmuramyl-tetrapeptide amidase | N-Acetyl-D-glucosamine(anhydrous)N-Acetylmuramyl-tetrapeptide + H2O => L-alanine-D-glutamate-meso-2,6-diaminoheptanedioate-D-alanine + N-Acetyl-D-glucosamine(anhydrous)N-Acetylmuramic acid | cytosol | - | WP_037373313.1 | -
Tetrapeptide L,D-carboxypeptidase | L-alanine-D-glutamate-meso-2,6-diaminoheptanedioate-D-alanine + H2O => L-alanine-D-glutamate-meso-2,6-diaminoheptanedioate + D-Alanine | cytosol | - | WP_029037169.1 | -
UDP-N-acetylmuramate:L-alanyl-gamma-D-glutamyl-meso-diaminopimelate ligase | L-alanine-D-glutamate-meso-2,6-diaminoheptanedioate + ATP + UDP-N-acetylmuramate => ADP + H+ + Phosphate + UDP-N-acetylmuramoyl-L-alanyl-D-gamma-glutamyl-meso-2,6-diaminopimelate | cytosol | - | WP_029037114.1 | -
UDP-N-acetylmuramate:L-alanyl-gamma-D-glutamyl-meso-diaminopimelate-D-alanine ligase | L-alanine-D-glutamate-meso-2,6-diaminoheptanedioate-D-alanine + ATP + UDP-N-acetylmuramate => ADP + H+ + Phosphate + UDP-N-acetylmuramoyl-L-alanyl-D-gamma-glutamyl-meso-2,6-diaminopimelate-D-alanine | cytosol | - | WP_029037114.1 | -
UDP-N-acetylmuramoyl-L-alanyl-D-gamma-glutamyl-meso-2,6-diaminopimelate-D-alanine L,D-carboxypeptidase | H2O + UDP-N-acetylmuramoyl-L-alanyl-D-gamma-glutamyl-meso-2,6-diaminopimelate-D-alanine => D-Alanine + UDP-N-acetylmuramoyl-L-alanyl-D-gamma-glutamyl-meso-2,6-diaminopimelate | cytosol | - | WP_029037169.1 | -
N-Acetyl-D-glucosamine(anhydrous)N-Acetylmuramyl beta -1,4-N-acetylglucosaminidase | N-Acetyl-D-glucosamine(anhydrous)N-Acetylmuramic acid + H2O => N-Acetyl-D-glucosamine + 1,6-anhydrous-N-Acetylmuramate | cytosol | - | - | -
N-acetylglucosamine kinase | N-Acetyl-D-glucosamine + ATP => N-Acetyl-D-glucosamine 6-phosphate + ADP + H+ | cytosol | 2.7.1.59 | - | -
1,6-anhydrous-N-Acetylmuramate kinase | 1,6-anhydrous-N-Acetylmuramate + ATP + H2O => N-acetylmuramate 6-phosphate + ADP + H+ | cytosol | - | WP_029038891.1 | -
N-Acetyl-D-glucosamine(anhydrous)N-Acetylmuramyl-tetrapeptide L,D-carboxypeptidase | N-Acetyl-D-glucosamine(anhydrous)N-Acetylmuramyl-tetrapeptide + H2O => D-Alanine + N-Acetyl-D-glucosamine(anhydrous)N-Acetylmuramyl-tripeptide | cytosol | - | WP_029037169.1 | -
N-Acetyl-D-glucosamine(anhydrous)N-Acetylmuramyl-tripeptide amidase | N-Acetyl-D-glucosamine(anhydrous)N-Acetylmuramyl-tripeptide + H2O => L-alanine-D-glutamate-meso-2,6-diaminoheptanedioate + N-Acetyl-D-glucosamine(anhydrous)N-Acetylmuramic acid | cytosol | - | WP_037373313.1 | -
N-Acetyl-D-glucosamine(anhydrous)N-Acetylmuramyl-tetrapeptide beta -1,4-N-acetylglucosaminidase | N-Acetyl-D-glucosamine(anhydrous)N-Acetylmuramyl-tetrapeptide + H2O => N-Acetyl-D-glucosamine + 1,6-anhydrous-N-Acetylmuramyl-tetrapeptide | cytosol | - | - | -
Anhydrous-N-Acetylmuramyl-tetrapeptide amidase | 1,6-anhydrous-N-Acetylmuramyl-tetrapeptide + H2O => L-alanine-D-glutamate-meso-2,6-diaminoheptanedioate-D-alanine + 1,6-anhydrous-N-Acetylmuramate | cytosol | - | WP_037373313.1 | -
Anhydrous-N-Acetylmuramyl-tetrapeptide L,D-carboxypeptidase | 1,6-anhydrous-N-Acetylmuramyl-tetrapeptide + H2O => D-Alanine + 1,6-anhydrous-N-Acetylmuramyl-tripeptide | cytosol | - | WP_029037169.1 | -
Anhydrous-N-Acetylmuramyl-tripeptide amidase | 1,6-anhydrous-N-Acetylmuramyl-tripeptide + H2O => L-alanine-D-glutamate-meso-2,6-diaminoheptanedioate + 1,6-anhydrous-N-Acetylmuramate | cytosol | - | WP_037373313.1 | -
Murein D,D-endopeptidase (murein4px4p) (periplasm) | H2O + Two disacharide linked murein units, tetrapeptide corsslinked tetrapeptide (A2pm->D-ala) (middle of chain) => Two linked disacharide tetrapeptide murein units (uncrosslinked, middle of chain) | periplasm | - | WP_029037170.1 | -
Murein lytic transglycosylase (murein4p4p) (periplasm) | Two linked disacharide tetrapeptide murein units (uncrosslinked, middle of chain) => 2 N-Acetyl-D-glucosamine(anhydrous)N-Acetylmuramyl-tetrapeptide | periplasm | - | WP_029036369.1 | -
Murein L,D-endopeptidase (murein3px3p) (periplasm) | H2O + Two disacharide linked murein units, tripeptide crosslinked tripeptide (A2pm->A2pm) (middle of chain) => Two linked disacharide tripeptide murein units (uncrosslinked, middle of chain) | periplasm | - | WP_029036366.1 or WP_029036418.1 or WP_029037345.1 or WP_029037935.1 or WP_037374221.1 or WP_051205394.1 | -
Murein lytic transglycosylase (murein3p3p) (periplasm) | Two linked disacharide tripeptide murein units (uncrosslinked, middle of chain) => 2 N-Acetyl-D-glucosamine(anhydrous)N-Acetylmuramyl-tripeptide | periplasm | - | WP_029036369.1 | -
N-Acetyl-D-glucosamine(anhydrous)N-Acetylmuramyl-tripeptide amidase (periplasm) | N-Acetyl-D-glucosamine(anhydrous)N-Acetylmuramyl-tripeptide + H2O => L-alanine-D-glutamate-meso-2,6-diaminoheptanedioate + N-Acetyl-D-glucosamine(anhydrous)N-Acetylmuramic acid | periplasm | - | WP_037373313.1 | -
Tripeptide (LalaDgluMdap) transport via ABC system (periplasm) | ATP [cytosol] + H2O [cytosol] + L-alanine-D-glutamate-meso-2,6-diaminoheptanedioate [periplasm] => L-alanine-D-glutamate-meso-2,6-diaminoheptanedioate [cytosol] + ADP [cytosol] + H+ [cytosol] + Phosphate [cytosol] | several | - | - | -
GlcNAc-anhMurNAc tripeptide transport in via proton symport (periplasm) | N-Acetyl-D-glucosamine(anhydrous)N-Acetylmuramyl-tripeptide [periplasm] + H+ [periplasm] => N-Acetyl-D-glucosamine(anhydrous)N-Acetylmuramyl-tripeptide [cytosol] + H+ [cytosol] | several | - | - | -
Murein L,D-endopeptidase (murein5px3p) (periplasm) | H2O + Two disacharide linked murein units, pentapeptide corsslinked tripeptide (A2pm->A2pm) (middle of chain) => Two linked disacharide pentapeptide and tripeptide murein units (uncrosslinked, middle of chain) | periplasm | - | WP_029036366.1 or WP_029036418.1 or WP_029037345.1 or WP_029037935.1 or WP_037374221.1 or WP_051205394.1 | -
Murein lytic transglycosylase (murein4p3p) (periplasm) | Two linked disacharide tetrapeptide and tripeptide murein units (uncrosslinked, middle of chain) => N-Acetyl-D-glucosamine(anhydrous)N-Acetylmuramyl-tripeptide + N-Acetyl-D-glucosamine(anhydrous)N-Acetylmuramyl-tetrapeptide | periplasm | - | WP_029036369.1 | -